Glutathione metabolism in Flavihumibacter petaseus NBRC 106054

Class: Sulfur metabolism. Proteins placed by automatic annotation (unreviewed entries).

Member: glutathione gamma-glutamate hydrolase (EC 3.4.19.13); gamma-glutamyltransferase (EC 2.3.2.2). Genes: ggt (FPE01S_02_00610, A0A0E9N002)
  glutathione + H2O = L-cysteinylglycine + L-glutamate [RHEA:28807]
  an N-terminal (5-L-glutamyl)-[peptide] + an alpha-amino acid = 5-L-glutamyl amino acid + an N-terminal L-alpha-aminoacyl-[peptide] [RHEA:23904]
  an S-substituted glutathione + H2O = an S-substituted L-cysteinylglycine + L-glutamate [RHEA:59468]
